NAD metabolism in Bifidobacterium longum ERR2221141
Subsystem of AGORA2 Bifidobacterium longum ERR2221141, a genome-scale metabolic model of Bifidobacterium longum ERR2221141, version 2.01. It holds 16 reactions and 14 genes.

1. L-aspartate oxidase, EC 1.4.3.16
   L-aspartate + Water + O2 => Hydrogen peroxide + Ammonium + Oxaloacetate  (cytosol)
   Genes: ERR2221141.contigs.RAST.CDS.338

2. L-aspartate oxidase, EC 1.4.3.16
   L-aspartate + Fumarate => proton + Iminoaspartate + Succinate  (cytosol)

3. quinolinate synthase, EC 4.1.99.-
   Dihydroxyacetone phosphate + Iminoaspartate => 2 Water + hydrogenphosphate + quinolinate(2-)  (cytosol)
   Genes: ERR2221141.contigs.RAST.CDS.337

4. Nicotinate-Nucleotide Diphosphorylase (Carboxylating), EC 2.4.2.19
   2 proton + 5-Phospho-alpha-D-ribose 1-diphosphate + quinolinate(2-) => Carbon dioxide + Nicotinate D-ribonucleotide + Diphosphate  (cytosol)
   Genes: ERR2221141.contigs.RAST.CDS.339

5. Nicotinate-Nucleotide Adenylyltransferase, EC 2.7.7.1, 2.7.7.18
   ATP + proton + Nicotinate D-ribonucleotide => Deamino-NAD+ + Diphosphate  (cytosol)
   Genes: ERR2221141.contigs.RAST.CDS.1994

6. NAD synthase (nh3), EC 6.3.1.5, 6.3.5.1
   ATP + Deamino-NAD+ + Ammonium => AMP + proton + Nicotinamide adenine dinucleotide + Diphosphate  (cytosol)
   Genes: ERR2221141.contigs.RAST.CDS.1299

7. NAD Synthase (Glutamine-Hydrolysing), EC 6.3.5.1
   ATP + Deamino-NAD+ + L-glutamine + Water => AMP + L-glutamate + proton + Nicotinamide adenine dinucleotide + Diphosphate  (cytosol)
   Genes: ERR2221141.contigs.RAST.CDS.1299

8. Nicotinate-nucleotide dimethylbenzimidazole phosphoribosyltransferase, EC 2.4.2.21
   5,6-Dimethylbenzimidazole + Nicotinate D-ribonucleotide => N1-(5-Phospho-alpha-D-ribosyl)-5,6-dimethylbenzimidazole + proton + Nicotinate  (cytosol)

9. NAPRTase, EC 2.4.2.11
   proton + Nicotinate + 5-Phospho-alpha-D-ribose 1-diphosphate => Nicotinate D-ribonucleotide + Diphosphate  (cytosol)
   Genes: ERR2221141.contigs.RAST.CDS.1720

10. Nicotinate D-Ribonucleotide Phosphohydrolase, EC 3.1.3.-, 3.1.3.5
   Water + Nicotinate D-ribonucleotide => Nicotinate D-ribonucleoside + hydrogenphosphate  (cytosol)
   Genes: ERR2221141.contigs.RAST.CDS.907 or ERR2221141.contigs.RAST.CDS.906 or ERR2221141.contigs.RAST.CDS.918

11. L-aspartate oxidase, EC 1.4.3.16
   L-aspartate + O2 => Hydrogen peroxide + proton + Iminoaspartate  (cytosol)
   Genes: ERR2221141.contigs.RAST.CDS.338

12. NAD Kinase, EC 2.7.1.23
   ATP + Nicotinamide adenine dinucleotide => ADP + proton + Nicotinamide adenine dinucleotide phosphate  (cytosol)
   Genes: ERR2221141.contigs.RAST.CDS.1982

13. NAD kinase (dTTP), EC 2.7.1.23
   dTTP + Nicotinamide adenine dinucleotide => dTDP + proton + Nicotinamide adenine dinucleotide phosphate  (cytosol)
   Genes: ERR2221141.contigs.RAST.CDS.1982

14. nicotinamidase, EC 3.5.1.19
   Water + Nicotinamide => Nicotinate + Ammonium  (cytosol)
   Genes: ERR2221141.contigs.RAST.CDS.1234

15. NAD(P) transhydrogenase (B-specific), EC 1.6.1.1
   Nicotinamide adenine dinucleotide + Nicotinamide adenine dinucleotide phosphate - reduced <=> Nicotinamide adenine dinucleotide - reduced + Nicotinamide adenine dinucleotide phosphate  (cytosol)
   Genes: (ERR2221141.contigs.RAST.CDS.1192 or ERR2221141.contigs.RAST.CDS.1191) or ERR2221141.contigs.RAST.CDS.1190

16. NAD(P) transhydrogenase, EC 1.6.1.1
   2 proton [extracellular space] + Nicotinamide adenine dinucleotide - reduced [cytosol] + Nicotinamide adenine dinucleotide phosphate [cytosol] => 2 proton [cytosol] + Nicotinamide adenine dinucleotide [cytosol] + Nicotinamide adenine dinucleotide phosphate - reduced [cytosol]
   Genes: (ERR2221141.contigs.RAST.CDS.1192 or ERR2221141.contigs.RAST.CDS.1191) and ERR2221141.contigs.RAST.CDS.1190

Genes: ERR2221141.contigs.RAST.CDS.338, ERR2221141.contigs.RAST.CDS.1982, ERR2221141.contigs.RAST.CDS.1299, ERR2221141.contigs.RAST.CDS.1720, ERR2221141.contigs.RAST.CDS.1234, ERR2221141.contigs.RAST.CDS.1994, ERR2221141.contigs.RAST.CDS.339, ERR2221141.contigs.RAST.CDS.907, ERR2221141.contigs.RAST.CDS.906, ERR2221141.contigs.RAST.CDS.918, ERR2221141.contigs.RAST.CDS.337, ERR2221141.contigs.RAST.CDS.1192, ERR2221141.contigs.RAST.CDS.1191, ERR2221141.contigs.RAST.CDS.1190